Organism: Trifolium pratense
Source: MapMan bin assignment (PLAZA 5.0)

Genes assigned to this bin (6):
TPR.G8025, TPR.G8026, TPR.G17121, TPR.G7842, TPR.G17114, TPR.G7714

MapMan bin: Phytohormone action > gibberellin > biosynthesis > ent-kaurene oxidase
Identifier: 11.6.1.3
Parent bin: Phytohormone action > gibberellin > biosynthesis
